# Nitrogen metabolism - Bifidobacterium adolescentis ATCC 15703
KEGG pathway bad00910
Organism: Bifidobacterium adolescentis ATCC 15703 (Prokaryotes > Bacteria > Actinomycetota > Bifidobacterium)
The steps and any description are KEGG's general ones. This genome's genes are matched to them by orthology.
Class: Metabolism > Energy metabolism

The biological process of the nitrogen cycle is a complex interplay among different microorganisms catalyzing different reactions, where nitrogen is found in various oxidation states ranging from +5 in nitrate to -3 in ammonia. The core nitrogen cycle involves four reduction pathways and two oxidation pathways. Nitrogen fixation is the process of reducing atmospheric molecular nitrogen to ammonia, a biologically useful reduced form incorporated into amino acids and other vital compounds. The ability of fixing atmospheric nitrogen by the nitrogenase enzyme complex is present in restricted prokaryotes (diazotrophs). The other reduction pathways are assimilatory nitrate reduction and dissimilatory nitrate reduction both for conversion to ammonia, and denitrification. Denitrification is a respiration in which nitrate or nitrite is reduced as a terminal electron acceptor under low oxygen or anoxic conditions, producing gaseous nitrogen compounds (N2, NO and N2O) to the atmosphere. The two oxidation pathways are nitrification and anaerobic ammonium oxidation (anammox). Nitrification is the oxidation of ammonia (NH3) with oxygen into nitrite followed by the oxidation of nitrite into nitrate. The first step is performed by ammonia-oxidizing microorganisms (e.g., Nitrosomonas and Nitrosococcus) and the second step by nitrite-oxidizing microorganisms (e.g., Nitrobacter). Anammox is a biochemical process of oxidizing ammonium (NH4+) into dinitrogen gas (N2) using nitrite as an electron acceptor. It occurs in the anammoxosome, a membrane bound compartment inside the cytoplasm, of anammox bacteria (e.g., Planctomycetes).

Reactions:
- Ammonia => L-Glutamine. ATP + L-Glutamate + Ammonia <=> ADP + Orthophosphate + L-Glutamine (R00253, EC 6.3.1.2). Catalysed by glutamine synthetase: glnA1 (BAD_0943), glnA2 (BAD_1123).
- L-Glutamate <=> Ammonia. L-Glutamate + NADP+ + H2O <=> 2-Oxoglutarate + Ammonia + NADPH + H+ (R00248, EC 1.4.1.13, 1.4.1.4). Catalysed by glutamate dehydrogenase (NADP+): gdhA (BAD_0008); glutamate synthase (NADPH) large chain: gltB (BAD_0748); glutamate synthase (NADPH) small chain: gltD (BAD_0749).
- L-Glutamine => L-Glutamate. 2 L-Glutamate + NADP+ <=> L-Glutamine + 2-Oxoglutarate + NADPH + H+ (R00114, EC 1.4.1.13). Catalysed by glutamate synthase (NADPH) large chain: gltB; glutamate synthase (NADPH) small chain: gltD.
- CO2 => HCO3-. HCO3- + H+ <=> CO2 + H2O (R10092, EC 4.2.1.1). Catalysed by carbonic anhydrase: icfA (BAD_0012).
